Peptidoglycan recycling in Bordetella genomosp. 5

Class: Cell wall biogenesis. Proteins placed by automatic annotation (unreviewed entries).

Member: anhydro-N-acetylmuramic acid kinase (EC 2.7.1.170). Genes: anmK (CAL25_03930, A0A261U1X6)
  1,6-anhydro-N-acetyl-beta-muramate + ATP + H2O = N-acetyl-D-muramate 6-phosphate + ADP + H(+) [RHEA:24952]
Member: UDP-N-acetylmuramate L-alanyl-gamma-D-glutamyl-meso-2,6-diaminoheptanedioate ligase (EC 6.3.2.45). Genes: mpl (CAL25_03720, A0A261U3S1)
  UDP-N-acetyl-alpha-D-muramate + L-alanyl-gamma-D-glutamyl-meso-2,6-diaminopimelate + ATP = UDP-N-acetyl-alpha-D-muramoyl-L-alanyl-gamma-D-glutamyl-meso-2,6-diaminopimelate + ADP + phosphate + H(+) [RHEA:29563]
Other members. Genes: nagZ (CAL25_13475, A0A261TL34)
